One subsystem of EMBL GEMs Brevibacterium yomogidense B Co 03 10, a genome-scale metabolic model of Brevibacterium yomogidense B Co 03 10: 15 reactions and 10 genes.
The model file names no subsystems; reactions are grouped by the subsystem or pathway that their identifiers have in BiGG, VMH, KEGG or MetaCyc, so a group may be only a fragment of its pathway.

1. Homoserine O trans acetylase, EC 2.3.1.31
   Acetyl-CoA + L-Homoserine ⇌ CoA + O Acetyl L homoserine  (cytosol)
   Genes: WP_087006195.1 or WP_087006586.1

2. O acetylhomoserine  thiol  lyase, EC 2.5.1.49
   Hydrogen sulfide + O Acetyl L homoserine → Acetate + H+ + L-Homocysteine  (cytosol)
   Genes: WP_087006195.1

3. Adenosylhomocysteinase, EC 3.3.1.1
   S-Adenosyl-L-homocysteine + H2O ⇌ Adenosine + L-Homocysteine  (cytosol)
   Genes: WP_087009305.1

4. Cystathionine beta synthase, EC 4.2.1.22
   L-Homocysteine + L-Serine → L-Cystathionine + H2O  (cytosol)
   Genes: WP_087003855.1

5. Cystathionine b-lyase, EC 4.4.1.8
   L-Cystathionine + H2O → L-Homocysteine + Ammonium + Pyruvate  (cytosol)
   Genes: WP_087006588.1 or WP_087008256.1

6. Homocysteine S-methyltransferase, EC 2.1.1.10
   S-Adenosyl-L-methionine + L-Homocysteine → S-Adenosyl-L-homocysteine + H+ + L-Methionine  (cytosol)
   Genes: WP_087007523.1

7. Cytosine 5 methyltransferase, EC 2.1.1.37
   S-Adenosyl-L-methionine + Cytosine ⇌ S-Adenosyl-L-homocysteine + H+ + 5-Methylcytosine  (cytosol)

8. Methionine adenosyltransferase, EC 2.5.1.6
   ATP + H2O + L-Methionine → S-Adenosyl-L-methionine + Phosphate + Diphosphate  (cytosol)
   Genes: WP_087007282.1

9. Methionine oxidation (spontaneous)
   Hydrogen peroxide + L-Methionine → H2O + L-Methionine Sulfoxide  (cytosol)
   Genes: none (spontaneous)

10. L-methionine-S-oxide reductase, EC 1.8.4.14
   L-Methionine Sulfoxide + Reduced thioredoxin → H2O + L-Methionine + Oxidized thioredoxin  (cytosol)
   Genes: WP_087006651.1

11. Methionine oxidation 2 (spontaneous)
   Hydrogen peroxide + L-Methionine → H2O + L-methionine-R-sulfoxide  (cytosol)
   Genes: none (spontaneous)

12. L-methionine-R-sulfoxide reductase, EC 1.8.4.14
   L-methionine-R-sulfoxide + Reduced thioredoxin → H2O + L-Methionine + Oxidized thioredoxin  (cytosol)
   Genes: WP_087006651.1 or WP_087006843.1

13. Homoserine O-succinyltransferase, EC 2.3.1.46
   L-Homoserine + Succinyl-CoA → CoA + O-Succinyl-L-homoserine  (cytosol)

14. O-succinylhomoserine lyase (L-cysteine), EC 2.5.1.48
   L-Cysteine + O-Succinyl-L-homoserine → L-Cystathionine + H+ + Succinate  (cytosol)
   Genes: WP_087006195.1

15. O-succinylhomoserine lyase (H2S), EC 2.5.1.48
   Hydrogen sulfide + O-Succinyl-L-homoserine → H+ + L-Homocysteine + Succinate  (cytosol)
   Genes: WP_087006195.1

Subsystem: Methionine Metabolism